Amino sugar and nucleotide sugar metabolism in Photobacterium phosphoreum
Subsystem of Photobacterium_phosphoreum_A12_bc58_testmultiplegenomes (TheMEMOLab/SalmonMicrobialGenomeAtlas_SMGA), a genome-scale metabolic model of Photobacterium phosphoreum. It holds 14 reactions and 20 genes.
The model file names no subsystems; reactions are grouped by the subsystem or pathway that their identifiers have in BiGG, VMH, KEGG or MetaCyc, so a group may be only a fragment of its pathway.

reaction | equation | compartment | EC | gene rule | PMID
chitobiose N acetylglucosaminohydrolase | H2O + N,N'-diacetylchitobiose → 2 N-Acetyl-D-glucosamine | cytosol | 3.2.1.52 | Photobacterium_phosphoreum_A12_bc58__testmultiplegenomes.RAST.CDS.1647 or Photobacterium_phosphoreum_A12_bc58__testmultiplegenomes.RAST.CDS.3425 or Photobacterium_phosphoreum_A12_bc58__testmultiplegenomes.RAST.CDS.1081 or Photobacterium_phosphoreum_A12_bc58__testmultiplegenomes.RAST.CDS.1646 | -
ATP N acetyl D glucosamine 6 phosphotransferase | ATP + N-Acetyl-D-glucosamine → H+ + ADP + N-Acetyl-D-glucosamine 6-phosphate | cytosol | 2.7.1.59 | Photobacterium_phosphoreum_A12_bc58__testmultiplegenomes.RAST.CDS.2478 or Photobacterium_phosphoreum_A12_bc58__testmultiplegenomes.RAST.CDS.2479 | -
N Acetyl D glucosamine 6 phosphate amidohydrolase | H2O + N-Acetyl-D-glucosamine 6-phosphate ⇌ Acetate + D-Glucosamine 6-phosphate | cytosol | 3.5.1.25 | Photobacterium_phosphoreum_A12_bc58__testmultiplegenomes.RAST.CDS.3432 or Photobacterium_phosphoreum_A12_bc58__testmultiplegenomes.RAST.CDS.3910 | -
D glucosamine 6 phosphate aminohydrolase ketol isomerizing | H2O + D-Glucosamine 6-phosphate → Ammonium + D-Fructose 6-phosphate | cytosol | 3.5.99.6 | Photobacterium_phosphoreum_A12_bc58__testmultiplegenomes.RAST.CDS.1644 | -
D Glucosamine 1 phosphate 1 6 phosphomutase | D-Glucosamine 1-phosphate ⇌ D-Glucosamine 6-phosphate | cytosol | 5.4.2.10 | Photobacterium_phosphoreum_A12_bc58__testmultiplegenomes.RAST.CDS.1191 or Photobacterium_phosphoreum_A12_bc58__testmultiplegenomes.RAST.CDS.1190 | -
N Acetyl D glucosamine 6 phosphate 2 epimerase | N-Acetyl-D-glucosamine 6-phosphate ⇌ N-Acetyl-D-mannosamine 6-phosphate | cytosol | 5.1.3.9 | Photobacterium_phosphoreum_A12_bc58__testmultiplegenomes.RAST.CDS.3900 | -
N acetylmuramate 6 phosphate hydro lyase N acetyl D glucosamine 6 phosphate forming | H2O + N-acetylmuramate 6-phosphate ⇌ H+ + D-Lactate + N-Acetyl-D-glucosamine 6-phosphate | cytosol | 4.2.1.126 | Photobacterium_phosphoreum_A12_bc58__testmultiplegenomes.RAST.CDS.3835 | -
UDP N acetylmuramate NADP plus oxidoreductase | NADP+ + UDP-N-acetylmuramate ⇌ H+ + NADPH + UDP-N-acetyl-3-O-(1-carboxyvinyl)-D-glucosamine | cytosol | 1.1.1.158, 1.3.1.98 | Photobacterium_phosphoreum_A12_bc58__testmultiplegenomes.RAST.CDS.805 | -
Acetyl CoA D glucosamine 1 phosphate N acetyltransferase | Acetyl-CoA + D-Glucosamine 1-phosphate → H+ + CoA + N-Acetyl-D-glucosamine 1-phosphate | cytosol | 2.3.1.157 | (Photobacterium_phosphoreum_A12_bc58__testmultiplegenomes.RAST.CDS.649 or Photobacterium_phosphoreum_A12_bc58__testmultiplegenomes.RAST.CDS.650) and (Photobacterium_phosphoreum_A12_bc58__testmultiplegenomes.RAST.CDS.649 or Photobacterium_phosphoreum_A12_bc58__testmultiplegenomes.RAST.CDS.650) | -
UTP N acetyl alpha D glucosamine 1 phosphate uridylyltransferase | UTP + N-Acetyl-D-glucosamine 1-phosphate → Diphosphate + UDP-N-acetyl-D-glucosamine | cytosol | 2.7.7.23 | (Photobacterium_phosphoreum_A12_bc58__testmultiplegenomes.RAST.CDS.650 or Photobacterium_phosphoreum_A12_bc58__testmultiplegenomes.RAST.CDS.649) and (Photobacterium_phosphoreum_A12_bc58__testmultiplegenomes.RAST.CDS.649 or Photobacterium_phosphoreum_A12_bc58__testmultiplegenomes.RAST.CDS.650) | -
Phosphoenolpyruvate UDP N acetyl D glucosamine 1 carboxyvinyl transferase | Phosphoenolpyruvate + UDP-N-acetyl-D-glucosamine → Phosphate + UDP-N-acetyl-3-O-(1-carboxyvinyl)-D-glucosamine | cytosol | 2.5.1.7 | Photobacterium_phosphoreum_A12_bc58__testmultiplegenomes.RAST.CDS.234 | -
phosphoenolpyruvate N acetyl D mannosamine C 1 carboxyvinyltransferase phosphate hydrolysing 2 carboxy 2 oxoethyl forming | H2O + Phosphoenolpyruvate + N-Acetyl-D-mannosamine → Phosphate + N-Acetylneuraminate | cytosol | 2.5.1.56, 4.1.3.19 | Photobacterium_phosphoreum_A12_bc58__testmultiplegenomes.RAST.CDS.3134 | -
N Acetylneuraminate pyruvate lyase N acetyl D mannosamine forming | N-Acetylneuraminate ⇌ Pyruvate + N-Acetyl-D-mannosamine | cytosol | 2.7.1.59, 4.1.3.3, 4.2.1.66 | Photobacterium_phosphoreum_A12_bc58__testmultiplegenomes.RAST.CDS.3903 | -
ATP N acyl D mannosamine 6 phosphotransferase | ATP + N-Acetyl-D-mannosamine → H+ + ADP + N-Acetyl-D-mannosamine 6-phosphate | cytosol | 2.7.1.60 | Photobacterium_phosphoreum_A12_bc58__testmultiplegenomes.RAST.CDS.3899 | -

Genes: Photobacterium_phosphoreum_A12_bc58__testmultiplegenomes.RAST.CDS.1647, Photobacterium_phosphoreum_A12_bc58__testmultiplegenomes.RAST.CDS.3425, Photobacterium_phosphoreum_A12_bc58__testmultiplegenomes.RAST.CDS.1081, Photobacterium_phosphoreum_A12_bc58__testmultiplegenomes.RAST.CDS.1646, Photobacterium_phosphoreum_A12_bc58__testmultiplegenomes.RAST.CDS.650, Photobacterium_phosphoreum_A12_bc58__testmultiplegenomes.RAST.CDS.649, Photobacterium_phosphoreum_A12_bc58__testmultiplegenomes.RAST.CDS.234, Photobacterium_phosphoreum_A12_bc58__testmultiplegenomes.RAST.CDS.1644, Photobacterium_phosphoreum_A12_bc58__testmultiplegenomes.RAST.CDS.2478, Photobacterium_phosphoreum_A12_bc58__testmultiplegenomes.RAST.CDS.2479, Photobacterium_phosphoreum_A12_bc58__testmultiplegenomes.RAST.CDS.3134, Photobacterium_phosphoreum_A12_bc58__testmultiplegenomes.RAST.CDS.3903, Photobacterium_phosphoreum_A12_bc58__testmultiplegenomes.RAST.CDS.3432, Photobacterium_phosphoreum_A12_bc58__testmultiplegenomes.RAST.CDS.3910, Photobacterium_phosphoreum_A12_bc58__testmultiplegenomes.RAST.CDS.1191, Photobacterium_phosphoreum_A12_bc58__testmultiplegenomes.RAST.CDS.1190, Photobacterium_phosphoreum_A12_bc58__testmultiplegenomes.RAST.CDS.3900, Photobacterium_phosphoreum_A12_bc58__testmultiplegenomes.RAST.CDS.3899, Photobacterium_phosphoreum_A12_bc58__testmultiplegenomes.RAST.CDS.805, Photobacterium_phosphoreum_A12_bc58__testmultiplegenomes.RAST.CDS.3835